Galactose metabolism in Amycolatopsis pretoriensis

Class: Carbohydrate metabolism. Proteins placed by automatic annotation (unreviewed entries).

Member: UDP-glucose--hexose-1-phosphate uridylyltransferase (EC 2.7.7.12). Genes: SAMN05421837_103963 (A0A1H5QQM3)
  alpha-D-galactose 1-phosphate + UDP-alpha-D-glucose = alpha-D-glucose 1-phosphate + UDP-alpha-D-galactose [RHEA:13989]
Member: UDP-glucose 4-epimerase (EC 5.1.3.2). Genes: SAMN05421837_107216 (A0A1H5R6W8)
  UDP-alpha-D-glucose = UDP-alpha-D-galactose [RHEA:22168]
